# Biosynthesis of unsaturated fatty acids - Shewanella loihica
KEGG pathway slo01040
Organism: Shewanella loihica (Prokaryotes > Bacteria > other Gammaproteobacteria > Shewanella)
Derived from the reference map by orthology, which does not show that the pathway is active here.
Class: Metabolism > Lipid metabolism

Reactions:
Palmitoyl-CoA => Hexadecanoic acid. Palmitoyl-CoA + H2O <=> CoA + Hexadecanoic acid (R01274, EC 3.1.2.2, 3.1.2.20, 3.1.2.-). Catalysed by acyl-CoA thioesterase I: Shew_2403, Shew_2989; acyl-CoA thioesterase II: Shew_2556.
Stearoyl-CoA => Oleoyl-CoA. Stearoyl-CoA + 2 Ferrocytochrome b5 + Oxygen + 2 H+ <=> Oleoyl-CoA + 2 Ferricytochrome b5 + 2 H2O (R02222, EC 1.14.19.1). Catalysed by stearoyl-CoA desaturase (Delta-9 desaturase): Shew_0136.
Palmitoyl-CoA => Palmitoleoyl-CoA. Palmitoyl-CoA + 2 Ferrocytochrome b5 + Oxygen + 2 H+ <=> Palmitoleoyl-CoA + 2 Ferricytochrome b5 + 2 H2O (R12173, EC 1.14.19.1). Catalysed by stearoyl-CoA desaturase (Delta-9 desaturase): Shew_0136.
